Organism: Weissella koreensis. Proteins placed by automatic annotation (unreviewed entries).

Sub-pathway: 5-amino-1-(5-phospho-D-ribosyl)imidazole-4-carboxamide from 5-amino-1-(5-phospho-D-ribosyl)imidazole-4-carboxylate
Step 2 of 2: adenylosuccinate lyase (EC 4.3.2.2). Genes: FY536_06335 (A0A7H1MN48)
  N(6)-(1,2-dicarboxyethyl)-AMP = fumarate + AMP [RHEA:16853]
  (2S)-2-[5-amino-1-(5-phospho-beta-D-ribosyl)imidazole-4-carboxamido]succinate = 5-amino-1-(5-phospho-beta-D-ribosyl)imidazole-4-carboxamide + fumarate [RHEA:23920]

Pathway: IMP biosynthesis via de novo pathway (purine metabolism) in Weissella koreensis.
